Heme O biosynthesis in Candidatus Methylacidithermus pantelleriae

Class: Porphyrin-containing compound metabolism. Proteins placed by automatic annotation (unreviewed entries).

Sub-pathway: heme O from protoheme
Step 1 of 1: heme o synthase (EC 2.5.1.141). Genes: ctaB (MPNT_10081, A0A8J2BH18)
  heme b + (2E,6E)-farnesyl diphosphate + H2O = Fe(II)-heme o + diphosphate [RHEA:28070]
